# Nitrosomonas eutropha C91

Carbohydrate-active enzymes of this genome, by CAZy family (locus or protein name [GenBank protein]).
Taxonomy ID: 335283
Lineage: cellular organisms; Bacteria; Pseudomonadati; Pseudomonadota; Betaproteobacteria; Nitrosomonadales; Nitrosomonadaceae; Nitrosomonas; Nitrosomonas eutropha
Glycoside Hydrolases (GH) in 22 proteins; GlycosylTransferases (GT) in 34 proteins; Carbohydrate-Binding Modules (CBM) in 2 proteins

GH3 (2): Neut_1774 [ABI60008.1]; Neut_0879 (fragment) [ABI59140.1]
GH13 (2): Neut_0714 [ABI58986.1]; Neut_0989 [ABI59248.1]
GH23 (4): Neut_0502 [ABI58778.1]; Neut_0643 [ABI58915.1]; Neut_1246 [ABI59499.1]; Neut_2639 [ABI60841.1]
GH23+CBM50+CBM50 (1): Neut_2469 [ABI60677.1]
GH57 (2): Neut_1293 [ABI59544.1]; Neut_1294 [ABI59545.1]
GH73 (1): Neut_0343 [ABI58623.1]
GH102 (1): Neut_1687 [ABI59928.1]
GH103 (1): Neut_2477 [ABI60685.1]
GHnc (5): Neut_0100 [ABI58388.1]; Neut_2582 [ABI60785.1]; Neut_1295 [ABI59546.1]; Neut_1587 [ABI59831.1]; Neut_0465 [ABI58742.1]
GT2 (8): Neut_0041 [ABI58331.1]; Neut_0166 [ABI58454.1]; Neut_0169 (fragment) [ABI58457.1]; Neut_0179 [ABI58465.1]; Neut_0258 [ABI58542.1]; Neut_0436 [ABI58713.1]; Neut_1575 [ABI59819.1]; Neut_1975 [ABI60203.1]
GT4 (10): Neut_0037 (fragment) [ABI58327.1]; Neut_0900 [ABI59160.1]; Neut_1079 [ABI59334.1]; Neut_1080 [ABI59335.1]; Neut_1092 [ABI59347.1]; Neut_1096 [ABI59351.1]; Neut_1977 [ABI60205.1]; Neut_2112 [ABI60334.1]; Neut_2113 [ABI60335.1]; Neut_2115 [ABI60337.1]
GT5 (1): Neut_0608 [ABI58880.1]
GT28 (1): Neut_0246 [ABI58530.1]
GT35 (2): Neut_2054 [ABI60277.1]; Neut_2291 [ABI60508.1]
GT51 (2): Neut_0495 [ABI58771.1]; Neut_1808 [ABI60042.1]
GT84+GH189+GH94 (1): Neut_1665 [ABI59907.1]
GT104 (1): Neut_1303 [ABI59553.1]
GT119 (2): Neut_1588 [ABI59832.1]; Neut_0247 [ABI58531.1]
GT121 (2): Neut_0437 [ABI58714.1]; Neut_0912 [ABI59172.1]
GTnc (2): Neut_0898 [ABI59158.1]; Neut_2106 [ABI60328.1]
GTnc+GT4 (1): Neut_0153 (fragment) [ABI58441.1]
CBM48+GH13 (1): Neut_1291 [ABI59542.1]